Photosynthesis > photophosphorylation > ATP synthase complex > membrane CF0 subcomplex > subunit a
Oryza sativa Kitaake, MapMan bin assignment (PLAZA 5.0)

Identifier: 1.1.9.1.1
Parent bin: Photosynthesis > photophosphorylation > ATP synthase complex > membrane CF0 subcomplex

Genes assigned to this bin (2):
- OsKitaake10g068312
- OsKitaake10g068000
